MapMan bin: RNA biosynthesis > RNA polymerase II-dependent transcription > transcription elongation > PAF1C transcription initiation and elongation complex
Species: Utricularia gibba
Database: MapMan bin assignment (PLAZA 5.0)
Identifier: 15.3.5.1
Parent bin: RNA biosynthesis > RNA polymerase II-dependent transcription > transcription elongation
Child terms with annotated genes: RNA biosynthesis > RNA polymerase II-dependent transcription > transcription elongation > PAF1C transcription initiation and elongation complex > component ELF7/PAF1 (1); RNA biosynthesis > RNA polymerase II-dependent transcription > transcription elongation > PAF1C transcription initiation and elongation complex > component VIP4/LEO1 (1); RNA biosynthesis > RNA polymerase II-dependent transcription > transcription elongation > PAF1C transcription initiation and elongation complex > component VIP5/RTF1 (1); RNA biosynthesis > RNA polymerase II-dependent transcription > transcription elongation > PAF1C transcription initiation and elongation complex > component VIP6/CTR9 (1); RNA biosynthesis > RNA polymerase II-dependent transcription > transcription elongation > PAF1C transcription initiation and elongation complex > component CDC73/PHP (1); RNA biosynthesis > RNA polymerase II-dependent transcription > transcription elongation > PAF1C transcription initiation and elongation complex > component VIP3/SKI8 (1)

RNA biosynthesis > RNA polymerase II-dependent transcription > transcription elongation > PAF1C transcription initiation and elongation complex > component ELF7/PAF1 (1):
unitig_52.g17097

RNA biosynthesis > RNA polymerase II-dependent transcription > transcription elongation > PAF1C transcription initiation and elongation complex > component VIP4/LEO1 (1):
- unitig_749.g13436

RNA biosynthesis > RNA polymerase II-dependent transcription > transcription elongation > PAF1C transcription initiation and elongation complex > component VIP5/RTF1 (1):
- unitig_748.g8020

RNA biosynthesis > RNA polymerase II-dependent transcription > transcription elongation > PAF1C transcription initiation and elongation complex > component VIP6/CTR9 (1):
unitig_8.g3529

RNA biosynthesis > RNA polymerase II-dependent transcription > transcription elongation > PAF1C transcription initiation and elongation complex > component CDC73/PHP (1):
unitig_749.g14072

RNA biosynthesis > RNA polymerase II-dependent transcription > transcription elongation > PAF1C transcription initiation and elongation complex > component VIP3/SKI8 (1):
unitig_699.g19288
